Citric Acid Cycle in Gordonia araii NBRC 100433
Subsystem of EMBL GEMs Gordonia araii NBRC 100433, a genome-scale metabolic model of Gordonia araii NBRC 100433. It holds 13 reactions and 20 genes.
The model file names no subsystems; reactions are grouped by the subsystem or pathway that their identifiers have in BiGG, VMH, KEGG or MetaCyc, so a group may be only a fragment of its pathway.

reaction | equation | compartment | EC | gene rule | PMID
Fumarate reductase | 2-Demethylmenaquinol 8 + Fumarate -> 2-Demethylmenaquinone 8 + Succinate | cytosol | 1.3.99.1 | WP_007320785.1 and WP_007320786.1 and WP_007320787.1 and WP_007320788.1 | -
Succinyl-CoA synthetase (ADP-forming) | ATP + CoA + Succinate <-> ADP + Phosphate + Succinyl-CoA | cytosol | 6.2.1.5 | WP_007322481.1 and WP_040522882.1 | -
Fumarase | Fumarate + H2O <-> L-Malate | cytosol | 4.2.1.2 | WP_007320959.1 or WP_007320963.1 | -
Malate dehydrogenase | L-Malate + NAD+ <-> H+ + NADH + Oxaloacetate | cytosol | 1.1.1.37 | WP_007321589.1 | -
Citrate synthase | Acetyl-CoA + H2O + Oxaloacetate -> Citrate + CoA + H+ | cytosol | 2.3.3.3 | WP_007322451.1 or WP_007322457.1 or WP_050947333.1 | -
Aconitase | Citrate <-> Isocitrate | cytosol | 4.2.1.3 | WP_040523457.1 | -
Isocitrate dehydrogenase (NADP) | Isocitrate + NADP+ <-> 2-Oxoglutarate + CO2 + NADPH | cytosol | 1.1.1.42 | WP_007321210.1 or WP_007323274.1 or WP_040523259.1 | -
2 oxoglutarate decarboxylase | 2-Oxoglutarate + H+ -> CO2 + Succinic semialdehyde | cytosol | 4.1.1.71 | WP_007323578.1 | -
Citrate lyase | Citrate -> Acetate + Oxaloacetate | cytosol | 4.1.3.6 | WP_007322498.1 | -
Malate dehydrogenase (ubiquinone 8 as acceptor) | L-Malate + Ubiquinone-8 -> Oxaloacetate + Ubiquinol-8 | cytosol | - | WP_007322995.1 | -
Malate dehydrogenase (menaquinone 8 as acceptor) | L-Malate + Menaquinone 8 -> Menaquinol 8 + Oxaloacetate | cytosol | - | WP_007322995.1 | -
Fumarate reductase | Fumarate + Menaquinol 8 -> Menaquinone 8 + Succinate | cytosol | - | WP_007320785.1 and WP_007320786.1 and WP_007320787.1 and WP_007320788.1 | -
Succinate dehydrogenase | FADH2 + Fumarate -> FAD + Succinate | cytosol | 1.3.5.1 | WP_007321639.1 or (WP_007320785.1 and WP_007320786.1 and WP_007320787.1 and WP_007320788.1) | -